Organism: Zea mays
Source: MapMan bin assignment (MapMan store resource 537)

Genes assigned to this bin (12):
Zm00001d050972, LOC103650168, Zm00001d028489, LOC103650566, LOC103630775, Zm00001d007875, LOC103640949, LOC100278637, LOC100279927, LOC103651457, Zm00001d050607, Zm00001d032845

MapMan bin: Vesicle trafficking > multi-pathway trafficking regulation > clathrin coated vesicle (CCV) machinery > CCV accessory factor activities > clathrin uncoating protein (AUL)
Identifier: 22.5.1.8.4
Parent bin: Vesicle trafficking > multi-pathway trafficking regulation > clathrin coated vesicle (CCV) machinery > CCV accessory factor activities
